Pathway: Glycerolipid metabolism - Streptomyces lydicus A02
KEGG pathway sld00561
Organism: Streptomyces lydicus A02 (Prokaryotes > Bacteria > Actinomycetota > Streptomyces)
The steps and any description are KEGG's general ones. This genome's genes are matched to them by orthology.
Class: Metabolism > Lipid metabolism

[Acylglycerol degradation (module M00098, partly present)]
(1) Triacylglycerol => 1,2-Diacyl-sn-glycerol. Triacylglycerol + H2O <=> 1,2-Diacyl-sn-glycerol + Fatty acid (R02250, EC 3.1.1.3). Catalysed by triacylglycerol lipase: T261_7664.
(2) 1,2-Diacyl-sn-glycerol => 1-Acylglycerol. 1,2-Diacyl-sn-glycerol + H2O <=> 1-Acylglycerol + Fatty acid (R02687, EC 3.1.1.3). Catalysed by triacylglycerol lipase: T261_7664.
(3) 1-Acylglycerol => Glycerol. Reaction R01351. No gene is listed for this step.

[Further reactions]
  1-Acyl-sn-glycerol 3-phosphate => Phosphatidate. Phosphatidate + CoA <=> 1-Acyl-sn-glycerol 3-phosphate + Acyl-CoA (R02241, EC 2.3.1.51). Catalysed by 1-acyl-sn-glycerol-3-phosphate acyltransferase: T261_6683, T261_6409, T261_6045, T261_0510, T261_2536.
  1,2-Diacyl-sn-glycerol => Triacylglycerol. Triacylglycerol + CoA <=> 1,2-Diacyl-sn-glycerol + Acyl-CoA (R02251, EC 2.3.1.20). Catalysed by wax synthase / diacylglycerol O-acyltransferase: T261_0684.
  sn-Glycerol 3-phosphate => Glycerol. sn-Glycerol 3-phosphate + H2O <=> Glycerol + Orthophosphate (R00841, EC 3.1.3.21). Catalysed by glycerol-1-phosphatase: T261_6374.
  Glycerol => sn-Glycerol 3-phosphate. ATP + Glycerol <=> ADP + sn-Glycerol 3-phosphate (R00847, EC 2.7.1.30). Catalysed by glycerol kinase: T261_6583, T261_7204, T261_7934.
  Digalactosyl-diacylglycerol => 1,2-Diacyl-3-beta-D-galactosyl-sn-glycerol. Digalactosyl-diacylglycerol + H2O <=> 1,2-Diacyl-3-beta-D-galactosyl-sn-glycerol + D-Galactose (R04470, EC 3.2.1.22). Catalysed by alpha-galactosidase: T261_6922, T261_7147.
  Glycerone => Glycerone phosphate. Phosphoenolpyruvate + Glycerone <=> Pyruvate + Glycerone phosphate (R01012, EC 2.7.1.121). Catalysed by phosphoenolpyruvate---glycerone phosphotransferase subunit DhaK: T261_6994; phosphoenolpyruvate---glycerone phosphotransferase subunit DhaL: T261_6993; phosphoenolpyruvate---glycerone phosphotransferase subunit DhaM: T261_6992.
  D-Glyceraldehyde <=> D-Glycerate. D-Glyceraldehyde + NAD+ + H2O <=> D-Glycerate + NADH + H+ (R01752, EC 1.2.1.3). Catalysed by aldehyde dehydrogenase (NAD+): T261_6504, T261_3733, T261_0279, T261_3121, T261_5765.
  D-Glycerate => 2-Phospho-D-glycerate. D-Glycerate + ATP <=> 2-Phospho-D-glycerate + ADP (R08572, EC 2.7.1.165). Catalysed by glycerate 2-kinase: T261_1724.
  Glycerol <=> D-Glyceraldehyde. Glycerol + NADP+ <=> D-Glyceraldehyde + NADPH + H+ (R01041, EC 1.1.1.2). Catalysed by alcohol dehydrogenase (NADP+): T261_3902.
